Reactions with no subsystem in Halorubrum lacusprofundi ATCC 49239
Subsystem of KBase model GCF_000022205.1, a genome-scale metabolic model of Halorubrum lacusprofundi ATCC 49239. It holds 161 reactions and 82 genes.

- ATP + CoA + fa6 → PPi + AMP + fa6coa in the cytosol. FACOAL160(ISO) (EC 6.2.1.3), encoded by HLAC_RS04060 and HLAC_RS01115 and HLAC_RS10985 and HLAC_RS12650.
- Citrate ⇌ Isocitrate in the cytosol. citrate hydroxymutase (EC 4.2.1.3), encoded by HLAC_RS14970 and HLAC_RS00490.
- → DNA replication in the cytosol. DNA replication, encoded by smc [HLAC_RS02620] and ligA [HLAC_RS04345] and gyrA [HLAC_RS04910] and gyrB [HLAC_RS04915] and dnaG [HLAC_RS10620] and HLAC_RS02625 and HLAC_RS01290 and ligA [HLAC_RS13130].
- 35.5403 H2O + 40.1102 ATP + 0.00309647 NAD + 0.00309647 NADP + 0.00309647 CoA + 0.00309647 FAD + 0.00309647 Pyridoxal phosphate + 0.00309647 S-Adenosyl-L-methionine + 0.219088 L-Glutamate + 0.00309647 Heme + 0.00309647 Mn2+ + 0.50987 Glycine + 0.00309647 Zn2+ + 0.427934 L-Alanine + 0.135407 GTP + 0.285438 L-Lysine + 0.200831 L-Aspartate + 0.00309647 GSH + 0.00309647 Sulfate + 0.246697 L-Arginine + 0.0841036 CTP + 0.219088 L-Glutamine + 0.179456 L-Serine + 0.00309647 TPP + 0.00309647 Cu2+ + 0.127801 L-Methionine + 0.0908319 UTP + 0.00309647 Ca2+ + 0.0472019 L-Tryptophan + 0.154519 L-Phenylalanine + 0.120677 L-Tyrosine + 0.0761465 L-Cysteine + 0.00309647 Tetrahydrofolate + 0.00309647 Cl- + 0.375389 L-Leucine + 0.0115332 dATP + 0.00309647 Putrescine + 0.0792636 L-Histidine + 0.184355 L-Proline + 0.200831 L-Asparagine + 0.00309647 Co2+ + 0.352233 L-Valine + 0.211073 L-Threonine + 0.00309647 Calomide + 0.00309647 10-Formyltetrahydrofolate + 0.00309647 K+ + 0.00309647 Riboflavin + 0.0205035 dGTP + 0.00309647 Mg + 0.00309647 Spermidine + 0.241799 L-Isoleucine + 0.00309647 5-Methyltetrahydrofolate + 0.0205035 dCTP + 0.0115332 TTP + 0.00309647 Siroheme + 0.0250106 Bactoprenyl diphosphate + 0.00309647 Fe2+ + 0.00309647 fe3 + 0.00309647 ACP + 0.00309647 2-Demethylmenaquinone 8 + 0.0250106 core oligosaccharide lipid A + 0.00309647 Menaquinone 8 + 0.010648 phosphatidylethanolamine dioctadecanoyl + 0.010648 Phosphatidylglycerol dioctadecanoyl + 0.00309647 Ubiquinone-8 + 0.0250106 Peptidoglycan polymer (n subunits) + 0.010648 Diisoheptadecanoylphosphatidylethanolamine + 0.010648 Dianteisoheptadecanoylphosphatidylethanolamine + 0.010648 Diisoheptadecanoylphosphatidylglycerol + 0.010648 Dianteisoheptadecanoylphosphatidylglycerol + 0.010648 Stearoylcardiolipin (B. subtilis) + 0.010648 Isoheptadecanoylcardiolipin (B. subtilis) + 0.010648 Anteisoheptadecanoylcardiolipin (B. subtilis) + Protein biosynthesis + DNA replication + RNA transcription → 40 ADP + 39.9969 Phosphate + 0.484591 PPi + 40 H+ + 0.00309647 Dimethylbenzimidazole + 0.00309647 Cobinamide + Biomass + 0.00309647 apo-ACP + 0.0250106 Peptidoglycan polymer (n-1 subunits) in the cytosol. GramNegativeBiomass auto biomass, no gene assigned.
- Undecaprenyl-diphospho-N-acetylmuramoyl--N-acetylglucosamine-L-ala-D-glu-meso-2-6-diaminopimeloyl-D-ala-D-ala + Peptidoglycan polymer (n-1 subunits) → Bactoprenyl diphosphate + Peptidoglycan polymer (n subunits) in the cytosol. Peptidoglycan subunit synthesis, no gene assigned.
- L-Serine + CDP-1,2-diisohexadecanoylglycerol → CMP + 2 H+ + Diisohexadecanoylphosphatidylserine in the cytosol. isohexadecanoyl-CDPdiacylglycerol-serine O-phosphatidyltransferase (EC 2.7.8.8), encoded by HLAC_RS03015.
- 2 H+ + Diisohexadecanoylphosphatidylserine ⇌ CO2 + Diisohexadecanoylphosphatidylethanolamine in the cytosol. isohexadecanoyl-phosphatidylserine decarboxylase (EC 4.1.1.65), encoded by HLAC_RS12495.
- H2O + gly-asp-L ⇌ Glycine + L-Aspartate in the cytosol. aminopeptidase (EC 3.4.13.18), encoded by map [HLAC_RS10205] or HLAC_RS01335.
- H2O + Gly-Phe ⇌ Glycine + L-Phenylalanine in the cytosol. Gly-Phe aminopeptidase (EC 3.4.11.2), encoded by map [HLAC_RS10205] or HLAC_RS01335.
- H2O + L-alanylglycine ⇌ Glycine + L-Alanine in the cytosol. aminopeptidase (EC 3.4.13.18), encoded by map [HLAC_RS10205] or HLAC_RS01335.
- H2O + Gly-Tyr ⇌ Glycine + L-Tyrosine in the cytosol. Gly-Try aminopeptidase (EC 3.4.11.2), encoded by map [HLAC_RS10205] or HLAC_RS01335.
- H2O + Gly-Gln ⇌ Glycine + L-Glutamine in the cytosol. aminopeptidase (EC 3.4.13.18), encoded by map [HLAC_RS10205] or HLAC_RS01335.
- H2O + Gly-Cys ⇌ Glycine + L-Cysteine in the cytosol. Gly-Cys aminopeptidase (EC 3.4.11.2), encoded by map [HLAC_RS10205] or HLAC_RS01335.
- H2O + gly-glu-L ⇌ L-Glutamate + Glycine in the cytosol. methionyl aminopeptidase, encoded by map [HLAC_RS10205] or HLAC_RS01335.
- H2O + ala-L-glu-L ⇌ L-Glutamate + L-Alanine in the cytosol. methionyl aminopeptidase, encoded by map [HLAC_RS10205] or HLAC_RS01335.
- 2-Oxoglutarate + 4-Hydroxy-L-glutamate ⇌ L-Glutamate + 4-Hydroxy-2-oxoglutarate in the cytosol. 4-Hydroxy-L-glutamate:2-oxoglutarate aminotransferase (EC 2.6.1.23), encoded by HLAC_RS04590 and HLAC_RS06535 and HLAC_RS17095 and HLAC_RS06915 and HLAC_RS07845 and HLAC_RS04120.
- L-Glutamate + H+ + L-3-Cyanoalanine → H2O + CO2 + gamma-Glutamyl-3-aminopropiononitrile in the cytosol. gamma-glutamyltranspeptidase family protein (EC 2.3.2.2), encoded by ggt [HLAC_RS10395].
- H2O + ala-L-Thr-L ⇌ L-Alanine + L-Threonine in the cytosol. methionyl aminopeptidase, encoded by map [HLAC_RS10205] or HLAC_RS01335.
- H2O + Ala-Gln ⇌ L-Alanine + L-Glutamine in the cytosol. aminopeptidase (EC 3.4.13.18), encoded by map [HLAC_RS10205] or HLAC_RS01335.
- H2O + ala-L-asp-L ⇌ L-Alanine + L-Aspartate in the cytosol. aminopeptidase (EC 3.4.13.18), encoded by map [HLAC_RS10205] or HLAC_RS01335.
- H2O + Ala-His ⇌ L-Alanine + L-Histidine in the cytosol. aminopeptidase (EC 3.4.13.18), encoded by map [HLAC_RS10205] or HLAC_RS01335.
- H2O + H+ + met-L-ala-L ⇌ L-Alanine + L-Methionine in the cytosol. methionyl aminopeptidase, encoded by map [HLAC_RS10205] or HLAC_RS01335.
- H2O + Gly-Met ⇌ Glycine + L-Methionine in the cytosol. aminopeptidase (EC 3.4.13.18), encoded by map [HLAC_RS10205] or HLAC_RS01335.
- H2O + Gly-Leu ⇌ Glycine + L-Leucine in the cytosol. Gly-Leu aminopeptidase (EC 3.4.11.2), encoded by map [HLAC_RS10205] or HLAC_RS01335.
- H2O + gly-asn-L ⇌ Glycine + L-Asparagine in the cytosol. methionyl aminopeptidase, encoded by map [HLAC_RS10205] or HLAC_RS01335.
- Glycerol-3-phosphate + CDP-1,2-diisopentadecanoylglycerol ⇌ CMP + Diisopentadecanoylphosphatidylglycerophosphate in the cytosol. isopentadecanoyl-CDPdiacylglycerol:sn-glycerol-3-phosphate 3-phosphatidyltransferase (EC 2.7.8.5), encoded by HLAC_RS06650.
- L-Serine + CDP-1,2-diisotetradecanoylglycerol → CMP + 2 H+ + Diisotetradecanoylphosphatidylserine in the cytosol. isotetradecanoyl-CDPdiacylglycerol-serine O-phosphatidyltransferase (EC 2.7.8.8), encoded by HLAC_RS03015.
- 2 H+ + Diisotetradecanoylphosphatidylserine ⇌ CO2 + Diisotetradecanoylphosphatidylethanolamine in the cytosol. isotetradecanoyl-phosphatidylserine decarboxylase (EC 4.1.1.65), encoded by HLAC_RS12495.
- L-Serine + CDP-1,2-dianteisopentadecanoylglycerol → CMP + 2 H+ + Dianteisopentadecanoylphosphatidylserine in the cytosol. anteisopentadecanoyl-CDPdiacylglycerol-serine O-phosphatidyltransferase (EC 2.7.8.8), encoded by HLAC_RS03015.
- 2 H+ + Dianteisopentadecanoylphosphatidylserine ⇌ CO2 + Dianteisopentadecanoylphosphatidylethanolamine in the cytosol. anteisopentadecanoyl-phosphatidylserine decarboxylase (EC 4.1.1.65), encoded by HLAC_RS12495.
- NADPH + H+ + 8-methyl-3-oxo-nonanoyl-ACP ⇌ NADP + 8-methyl-3-hydroxy-nonanoyl-ACP in the cytosol. 8-methyl-3-oxo-nonanoyl-ACP:NADP+ oxidoreductase (EC 1.1.1.0), encoded by HLAC_RS05410 and HLAC_RS12820 and HLAC_RS05050.
- NAD + TTP ⇌ NADP + H+ + dTDP in the cytosol. NAD kinase (dTTP) (EC 2.7.1.23), encoded by HLAC_RS08255.
- H2O + gly-pro-L → Glycine + L-Proline in the cytosol. methionyl aminopeptidase, encoded by map [HLAC_RS10205] or HLAC_RS01335.
- O2 + 2 2-Methylbutyryl-CoA → 2 H2O + 2 Tiglyl-CoA in the cytosol. (S)-2-methylbutanoyl-CoA:oxygen 2,3-oxidoreductase (EC 1.3.99.2), encoded by (HLAC_RS07410 and HLAC_RS05650 and HLAC_RS06530 and HLAC_RS05970) or HLAC_RS12405.
- ATP + CoA + fa4 → PPi + AMP + fa4coa in the cytosol. FACOAL150(anteiso) (EC 6.2.1.3), encoded by HLAC_RS04060 and HLAC_RS01115 and HLAC_RS10985 and HLAC_RS12650.
- NADPH + H+ + 3-Oxooctodecanoyl-ACP ⇌ NADP + 3-Hydroxyoctodecanoyl-ACP in the cytosol. 3-Hydroxyoctodecanoyl-ACP:NADP+ oxidoreductase (EC 1.1.1.0), encoded by HLAC_RS05050 and HLAC_RS12820 and HLAC_RS05410.
- Glycerol-3-phosphate + CDP-1,2-dianteisopentadecanoylglycerol ⇌ CMP + Dianteisopentadecanoylphosphatidylglycerophosphate in the cytosol. anteisopentadecanoyl-CDPdiacylglycerol:sn-glycerol-3-phosphate 3-phosphatidyltransferase (EC 2.7.8.5), encoded by HLAC_RS06650.
- ATP + H2CO3 + AIR → ADP + Phosphate + H+ + 5'-Phosphoribosyl-4-carboxy-5-aminoimidazole in the cytosol. NCAIR synthetase and NCAIR mutase, encoded by purE [HLAC_RS03485] and purK [HLAC_RS03470].
- NADPH + H+ + 4-methyl-3-oxo-pentanoyl-ACP ⇌ NADP + 4-methyl-3-hydroxy-pentanoyl-ACP in the cytosol. 4-methyl-3-oxo-pentanoyl-ACP:NADP+ oxidoreductase (EC 1.1.1.0), encoded by HLAC_RS05410 and HLAC_RS12820 and HLAC_RS05050.
- NADPH + H+ + 10-methyl-3-oxo-undecanoyl-ACP ⇌ NADP + 10-methyl-3-hydroxy-undecanoyl-ACP in the cytosol. 10-methyl-3-oxo-undecanoyl-ACP:NADP+ oxidoreductase (EC 1.1.1.0), encoded by HLAC_RS05410 and HLAC_RS12820 and HLAC_RS05050.
- Acetyl-CoA + Carboxybiotin-carboxyl-carrier protein → Malonyl-CoA + Holo-[carboxylase] in the cytosol. Acetyl-CoA:carbon-dioxide ligase (ADP-forming) (EC 6.4.1.2), encoded by HLAC_RS12590.
- → RNA transcription in the cytosol. RNA transcription, encoded by HLAC_RS03635.
- Glycerol-3-phosphate + CDP-1,2-diisohexadecanoylglycerol ⇌ CMP + Diisohexadecanoylphosphatidylglycerophosphate in the cytosol. isohexadecanoyl-CDPdiacylglycerol:sn-glycerol-3-phosphate 3-phosphatidyltransferase (EC 2.7.8.5), encoded by HLAC_RS06650.
- O2 + 4 H+ + 4 Cytochrome c2+ ⇌ 2 H2O + 4 Cytochrome c3+ in the cytosol. Ferrocytochrome-c:oxygen oxidoreductase (EC 1.7.2.1, 1.9.3.1), encoded by coxB [HLAC_RS03885] or HLAC_RS03890.
- H2O + NAD + Aminoacetaldehyde → NADH + Glycine + 2 H+ in the cytosol. aldehyde dehydrogenase (aminoacetaldehyde, NAD), encoded by HLAC_RS07855 and xacF [HLAC_RS11130] and HLAC_RS15000.
- H2O + Ala-Leu → L-Alanine + L-Leucine in the cytosol. aminopeptidase (EC 3.4.13.18), encoded by map [HLAC_RS10205] or HLAC_RS01335.
- ATP + CoA + fa12 → PPi + AMP + fa12coa in the cytosol. FACOAL170(anteiso) (EC 6.2.1.3), encoded by HLAC_RS04060 and HLAC_RS01115 and HLAC_RS10985 and HLAC_RS12650.
- Glycerol-3-phosphate + fa12coa → CoA + 1-anteisoheptadecanoyl-sn-glycerol 3-phosphate in the cytosol. anteisoheptadecanoyl-glycerol-3-phosphate O-acyltransferase (EC 2.3.1.15), no gene assigned.
- fa12coa + 1-anteisoheptadecanoyl-sn-glycerol 3-phosphate → CoA + H+ + 1,2-dianteisoheptadecanoyl-sn-glycerol 3-phosphate in the cytosol. anteisoheptadecanoyl-1-acylglycerol-3-phosphate O-acyltransferase (EC 2.3.1.51), no gene assigned.
- CTP + 1,2-dianteisoheptadecanoyl-sn-glycerol 3-phosphate → PPi + H+ + CDP-1,2-dianteisoheptadecanoylglycerol in the cytosol. anteisoheptadecanoyl-phosphatidate cytidylyltransferase (EC 2.7.7.41), no gene assigned.
- L-Serine + CDP-1,2-dianteisoheptadecanoylglycerol → CMP + 2 H+ + Dianteisoheptadecanoylphosphatidylserine in the cytosol. anteisoheptadecanoyl-CDPdiacylglycerol-serine O-phosphatidyltransferase (EC 2.7.8.8), encoded by HLAC_RS03015.
- 2 H+ + Dianteisoheptadecanoylphosphatidylserine ⇌ CO2 + Dianteisoheptadecanoylphosphatidylethanolamine in the cytosol. anteisoheptadecanoyl-phosphatidylserine decarboxylase (EC 4.1.1.65), encoded by HLAC_RS12495.
- Glycerol-3-phosphate + CDP-1,2-dianteisoheptadecanoylglycerol ⇌ CMP + Dianteisoheptadecanoylphosphatidylglycerophosphate in the cytosol. anteisoheptadecanoyl-CDPdiacylglycerol:sn-glycerol-3-phosphate 3-phosphatidyltransferase (EC 2.7.8.5), encoded by HLAC_RS06650.
- H2O + Dianteisoheptadecanoylphosphatidylglycerophosphate → Phosphate + H+ + Dianteisoheptadecanoylphosphatidylglycerol in the cytosol. anteisoheptadecanoyl-Phosphatidylglycerophosphate phosphohydrolase (EC 3.1.3.27), no gene assigned.
- 2 Dianteisoheptadecanoylphosphatidylglycerol → Glycerol + Anteisoheptadecanoylcardiolipin (B. subtilis) in the cytosol. anteisoheptadecanoyl-cardiolipin synthase, no gene assigned.
- → Protein biosynthesis in the cytosol. Protein biosynthesis, encoded by aspS [HLAC_RS08235] and pheT [HLAC_RS13255] and HLAC_RS12430 and hisS [HLAC_RS11020] and ileS [HLAC_RS04390] and HLAC_RS14405 and thrS [HLAC_RS08760] and argS [HLAC_RS00855] and pheS [HLAC_RS13260] and cysS [HLAC_RS01440] and serS [HLAC_RS10305] and gatC [HLAC_RS04130] and metG [HLAC_RS02220] and HLAC_RS00080 and alaS [HLAC_RS03565] and gatA [HLAC_RS04135] and gatB [HLAC_RS02140] and HLAC_RS11540 and HLAC_RS09260 and leuS [HLAC_RS01815].
- NADPH + H+ + 14-methyl-3-oxo-pentadecanoyl-ACP ⇌ NADP + 14-methyl-3-hydroxy-pentadecanoyl-ACP in the cytosol. 14-methyl-3-oxo-pentadecanoyl-ACP:NADP+ oxidoreductase (EC 1.1.1.0), encoded by HLAC_RS05050 and HLAC_RS12820 and HLAC_RS05410.
- NADH + H+ + (2E)-Decenoyl-CoA → NAD + Decanoyl-CoA in the cytosol. acyl-CoA dehydrogenase (decanoyl-CoA), encoded by HLAC_RS07410 and HLAC_RS05650 and HLAC_RS06530 and HLAC_RS05970.
- ATP + D-Fructose ⇌ ADP + H+ + D-fructose-6-phosphate in the cytosol. ATP:D-fructose 6-phosphotransferase (EC 2.7.1.1, 2.7.1.4), encoded by HLAC_RS10745.
- D-glucose-6-phosphate ⇌ D-fructose-6-phosphate in the cytosol. D-glucose-6-phosphate aldose-ketose-isomerase (EC 5.3.1.9), encoded by HLAC_RS11365.
- PPi + D-fructose-6-phosphate → Phosphate + H+ + D-fructose-1,6-bisphosphate in the cytosol. diphosphate:D-fructose-6-phosphate 1-phosphotransferase (EC 2.7.1.90), no gene assigned.
- ALCTT ⇌ 2-Oxo-3-hydroxyisovalerate in the cytosol. 2-Acetolactate methylmutase (EC 5.4.99.3), encoded by ilvC [HLAC_RS04320].
- H2O + 5-Hydroxyisourate → CO2 + H+ + (R)-Allantoin in the cytosol. rxn04132, no gene assigned.
- ATP + CoA + fa1 → PPi + AMP + fa1coa in the cytosol. FACOAL140(ISO) (EC 6.2.1.3), encoded by HLAC_RS04060 and HLAC_RS01115 and HLAC_RS10985 and HLAC_RS12650.
- L-Serine + CDP-1,2-diisopentadecanoylglycerol → CMP + 2 H+ + Diisopentadecanoylphosphatidylserine in the cytosol. isopentadecanoyl-CDPdiacylglycerol-serine O-phosphatidyltransferase (EC 2.7.8.8), encoded by HLAC_RS03015.
- 2 H+ + Diisopentadecanoylphosphatidylserine ⇌ CO2 + Diisopentadecanoylphosphatidylethanolamine in the cytosol. isopentadecanoyl-phosphatidylserine decarboxylase (EC 4.1.1.65), encoded by HLAC_RS12495.
- H+ + Malonate → CO2 + Acetate in the cytosol. malonate carboxy-lyase (biotin-independent/biotin-dependent) (EC 4.1.1.88, 4.1.1.89), encoded by HLAC_RS11610.
- Quinol + 2 NO ⇌ H2O + Chinone + Nitrous oxide in the cytosol. Nitrous-oxide:(acceptor) oxidoreductase (NO-forming) (EC 1.7.99.7), encoded by HLAC_RS09455.
- NADH + H+ + Nitrous oxide → H2O + NAD + N2 in the cytosol. Nitrogen:(NAD) oxidoreductase (N2O-forming) (EC 1.7.99.6), encoded by nosZ [HLAC_RS05770].
- H2O + Glycerone-phosphate → Phosphate + Glycerone in the cytosol. Glycerone phosphate phosphohydrolase (alkaline optimum) (EC 3.1.3.1, 3.1.3.2), encoded by HLAC_RS04855.
- 4a-Hydroxytetrahydrobiopterin ⇌ H2O + Dihydrobiopterin in the cytosol. 4a-hydroxytetrahydrobiopterin hydro-lyase (EC 4.2.1.96), encoded by HLAC_RS08180.
- ATP + CoA + fa11 → PPi + AMP + fa11coa in the cytosol. FACOAL170(ISO) (EC 6.2.1.3), encoded by HLAC_RS04060 and HLAC_RS01115 and HLAC_RS10985 and HLAC_RS12650.
- Glycerol-3-phosphate + fa11coa → CoA + 1-isoheptadecanoyl-sn-glycerol 3-phosphate in the cytosol. isoheptadecanoyl-glycerol-3-phosphate O-acyltransferase (EC 2.3.1.15), no gene assigned.
- fa11coa + 1-isoheptadecanoyl-sn-glycerol 3-phosphate → CoA + H+ + 1,2-diisoheptadecanoyl-sn-glycerol 3-phosphate in the cytosol. isoheptadecanoyl-1-acylglycerol-3-phosphate O-acyltransferase (EC 2.3.1.51), no gene assigned.
- CTP + 1,2-diisoheptadecanoyl-sn-glycerol 3-phosphate → PPi + H+ + CDP-1,2-diisoheptadecanoylglycerol in the cytosol. isoheptadecanoyl-phosphatidate cytidylyltransferase (EC 2.7.7.41), no gene assigned.
- L-Serine + CDP-1,2-diisoheptadecanoylglycerol → CMP + 2 H+ + Diisoheptadecanoylphosphatidylserine in the cytosol. isoheptadecanoyl-CDPdiacylglycerol-serine O-phosphatidyltransferase (EC 2.7.8.8), encoded by HLAC_RS03015.
- 2 H+ + Diisoheptadecanoylphosphatidylserine ⇌ CO2 + Diisoheptadecanoylphosphatidylethanolamine in the cytosol. isoheptadecanoyl-phosphatidylserine decarboxylase (EC 4.1.1.65), encoded by HLAC_RS12495.
- Glycerol-3-phosphate + CDP-1,2-diisoheptadecanoylglycerol ⇌ CMP + Diisoheptadecanoylphosphatidylglycerophosphate in the cytosol. isoheptadecanoyl-CDPdiacylglycerol:sn-glycerol-3-phosphate 3-phosphatidyltransferase (EC 2.7.8.5), encoded by HLAC_RS06650.
- H2O + Diisoheptadecanoylphosphatidylglycerophosphate → Phosphate + H+ + Diisoheptadecanoylphosphatidylglycerol in the cytosol. isoheptadecanoyl-Phosphatidylglycerophosphate phosphohydrolase (EC 3.1.3.27), no gene assigned.
- 2 Diisoheptadecanoylphosphatidylglycerol → Glycerol + Isoheptadecanoylcardiolipin (B. subtilis) in the cytosol. isoheptadecanoyl-cardiolipin synthase, no gene assigned.
- ATP + CoA + fa3 → PPi + AMP + fa3coa in the cytosol. FACOAL150(ISO) (EC 6.2.1.3), encoded by HLAC_RS04060 and HLAC_RS01115 and HLAC_RS10985 and HLAC_RS12650.
- NAD + Dihydrolipoamide ⇌ NADH + H+ + Lipoamide in the cytosol. Dihydrolipoamide:NAD+ oxidoreductase (EC 1.8.1.4), encoded by HLAC_RS06225 or (lpdA [HLAC_RS00725] and lpdA [HLAC_RS14745]).
- NADPH + H+ + 6-methyl-3-oxo-heptanoyl-ACP ⇌ NADP + 6-methyl-3-hydroxy-heptanoyl-ACP in the cytosol. 6-methyl-3-oxo-heptanoyl-ACP:NADP+ oxidoreductase (EC 1.1.1.0), encoded by HLAC_RS05050 and HLAC_RS12820 and HLAC_RS05410.
- NADH + H+ + (2E)-Dodecenoyl-CoA → NAD + Lauroyl-CoA in the cytosol. acyl-CoA dehydrogenase (dodecanoyl-CoA), encoded by HLAC_RS05650 and HLAC_RS07410 and HLAC_RS05970 and HLAC_RS06530.
- Lauroyl-CoA + ACP → CoA + Dodecanoyl-ACP in the cytosol. [Acyl-carrier-protein] acetyltransferase, no gene assigned.
- H2O + 5-Hydroxyisourate → CO2 + H+ + Allantoin in the cytosol. rxn04133, no gene assigned.
- H2O + Acetamide → NH3 + Acetate in the cytosol. Acetamide amidohydrolase (EC 3.5.1.4), encoded by HLAC_RS03415.
- Glycerol-3-phosphate + CDP-1,2-diisotetradecanoylglycerol ⇌ CMP + Diisotetradecanoylphosphatidylglycerophosphate in the cytosol. isotetradecanoyl-CDPdiacylglycerol:sn-glycerol-3-phosphate 3-phosphatidyltransferase (EC 2.7.8.5), encoded by HLAC_RS06650.
- O2 + 2 Isobutyryl-CoA → 2 H2O + 2 Methacrylyl-CoA in the cytosol. 2-Methylpropanoyl-CoA:oxygen 2,3-oxidoreductase (EC 1.3.99.2), encoded by HLAC_RS12405.
- NADPH + H+ + 12-methyl-3-oxo-tridecanoyl-ACP ⇌ NADP + 12-methyl-3-hydroxy-tridecanoyl-ACP in the cytosol. 12-methyl-3-oxo-tridecanoyl-ACP:NADP+ oxidoreductase (EC 1.1.1.0), encoded by HLAC_RS05410 and HLAC_RS12820 and HLAC_RS05050.
- H+ + ALCTT → CO2 + ACTN in the cytosol. 2-Acetolactate carboxy-lyase (EC 4.1.1.5), no gene assigned.
- 2 H2O + ATP + 10-Formyltetrahydrofolate → O2 + ADP + Phosphate + H+ + 5-Methyltetrahydrofolate in the cytosol. 5-formyltetrahydrofolate cyclo-ligase, no gene assigned.
- 2 O2 + 2 H+ + CoproporphyrinogenIII → 2 CO2 + 2 H2O2 + ProtoporphyrinogenIX in the cytosol. coproporphyrinogen oxidase, no gene assigned.
- O2 + 2-Octaprenyl-6-methoxyphenol → H2O + 2-Octaprenyl-6-methoxy-1,4-benzoquinone in the cytosol. 2-octaprenyl-6-methoxyphenol hydroxylase, no gene assigned.
- H2O + Adenosine 3-5-bisphosphate → Phosphate + AMP in the cytosol. Adenosine 3',5'-bisphosphate 3'-phosphohydrolase (EC 3.1.3.7), no gene assigned.
- NAD + 4-Hydroxy-benzylalcohol → NADH + H+ + p-Hydroxybenzaldehyde in the cytosol. 4-hydroxy-benzyl-alcohol dehydrogenase, no gene assigned.
- Isopentenyldiphosphate + all-trans-Heptaprenyl diphosphate → PPi + H+ + Farnesylfarnesylgeraniol in the cytosol. rxn12008 (EC 2.5.1.-), no gene assigned.
- O2 + 2 2-Octaprenylphenol → 2 2-Octaprenyl-6-hydroxyphenol in the cytosol. 2-octaprenylphenol hydroxylase, no gene assigned.
- 2 Phosphatidylglycerol dioctadecanoyl → Glycerol + Stearoylcardiolipin (B. subtilis) in the cytosol. stearoyl-cardiolipin synthase, no gene assigned.
- H+ + strcoa + 1-octadecanoyl-sn-glycerol 3-phosphate → CoA + 1,2-dioctadecanoyl-sn-glycerol 3-phosphate in the cytosol. stearoyl-1-acylglycerol-3-phosphate O-acyltransferase (EC 2.3.1.51), no gene assigned.
- S-Adenosyl-L-methionine + Tetrahydropteroyltri-L-glutamate → S-Adenosyl-homocysteine + H+ + 5-Methyltetrahydropteroyltri-L-glutamate in the cytosol. Methyltransferase (EC 2.1.1.-), encoded by HLAC_RS10480 and HLAC_RS10485.
- 2 S-Adenosyl-homocysteine + 2 H+ + Theophylline → 2 S-Adenosyl-L-methionine + XAN in the cytosol. rxn12060, no gene assigned.
- S-Adenosyl-L-methionine + Putrescine → CO2 + 5-Methylthioadenosine + Spermidine in the cytosol. Spermidine synthase, no gene assigned.
- H+ + 5-Methylthioadenosine + L-Homoserine → H2O + S-Adenosyl-L-methionine in the cytosol. S-Adenosyl-L-methionine hydrolase (EC 3.3.1.2), no gene assigned.
- NADPH + H+ + 13-methyl-3-oxo-tetra-decanoyl-ACP ⇌ NADP + 13-methyl-3-hydroxy-tetra-decanoyl-ACP in the cytosol. 13-methyl-3-oxo-tetra-decanoyl-ACP:NADP+ oxidoreductase (EC 1.1.1.0), encoded by HLAC_RS05410 and HLAC_RS12820 and HLAC_RS05050.
- 13-methyl-3-hydroxy-tetra-decanoyl-ACP → H2O + 13-methyl-trans-tetra-dec-2-enoyl-ACP in the cytosol. 13-methyl-3-hydroxy-tetra-decanoyl-ACP hydro-lyase (EC 4.2.1.0), no gene assigned.
- NADH + H+ + 13-methyl-trans-tetra-dec-2-enoyl-ACP → NAD + 13-methyl-tetra-decanoyl-ACP in the cytosol. 13-methyl-trans-tetra-dec-2-enoyl-ACP:NAD+ oxidoreductase (A-specific) (EC 1.3.1.0), no gene assigned.
- Malonyl-acyl-carrierprotein- + 13-methyl-tetra-decanoyl-ACP → CO2 + ACP + 15-methyl-3-oxo-hexa-decanoyl-ACP in the cytosol. 13-methyl-tetra-decanoyl-ACP:malonyl-[acyl-carrier-protein] C-acyltransferase (decarboxylating) (EC 2.3.1.0), no gene assigned.
- 2-Methylbutyryl-CoA + ACP → CoA + H+ + 2-methylbutyryl-ACP in the cytosol. 2-methylbutanoyl-CoA:[acyl-carrier-protein] transferase (EC 2.3.1.0), no gene assigned.
- Malonyl-acyl-carrierprotein- + 2-methylbutyryl-ACP → CO2 + ACP + 4-methyl-3-oxo-hexanoyl-ACP in the cytosol. 4-methyl-3-oxo-hexanoyl-ACP:malonyl-[acyl-carrier-protein] C-acyltransferase (decarboxylating) (EC 2.3.1.0), no gene assigned.
- Isovaleryl-CoA + ACP → CoA + H+ + isovaleryl-ACP in the cytosol. 3-methylbutanoyl-CoA:[acyl-carrier-protein] transferase (EC 2.3.1.0), no gene assigned.
- Malonyl-acyl-carrierprotein- + isovaleryl-ACP → CO2 + ACP + 5-methyl-3-oxo-hexanoyl-ACP in the cytosol. 3-methylbutanoyl-ACP:malonyl-[acyl-carrier-protein] C-acyltransferase (decarboxylating) (EC 2.3.1.0), no gene assigned.
- Myristoyl-CoA + ACP → CoA + Myristoyl-ACP in the cytosol. [Acyl-carrier-protein] acetyltransferase, no gene assigned.
- NADPH + H+ + 5-methyl-3-oxo-hexanoyl-ACP ⇌ NADP + 5-methyl-3-hydroxy-hexanoyl-ACP in the cytosol. 5-methyl-3-oxo-hexanoyl-ACP:NADP+ oxidoreductase (EC 1.1.1.0), encoded by HLAC_RS05410 and HLAC_RS12820 and HLAC_RS05050.
- 5-methyl-3-hydroxy-hexanoyl-ACP → H2O + 5-methyl-trans-hex-2-enoyl-ACP in the cytosol. 5-methyl-3-hydroxy-hexanoyl-ACP hydro-lyase (EC 4.2.1.0), no gene assigned.
- NADH + H+ + 5-methyl-trans-hex-2-enoyl-ACP → NAD + 5-methyl-hexanoyl-ACP in the cytosol. 5-methyl-trans-hex-2-enoyl-ACP:NAD+ oxidoreductase (A-specific) (EC 1.3.1.0), no gene assigned.
- Malonyl-acyl-carrierprotein- + 5-methyl-hexanoyl-ACP → CO2 + ACP + 7-methyl-3-oxo-octanoyl-ACP in the cytosol. 5-methyl-hexanoyl-ACP:malonyl-[acyl-carrier-protein] C-acyltransferase (decarboxylating) (EC 2.3.1.0), no gene assigned.
- NADPH + H+ + 7-methyl-3-oxo-octanoyl-ACP ⇌ NADP + 7-methyl-3-hydroxy-octanoyl-ACP in the cytosol. 7-methyl-3-oxo-octanoyl-ACP:NADP+ oxidoreductase (EC 1.1.1.0), encoded by HLAC_RS05410 and HLAC_RS12820 and HLAC_RS05050.
- 7-methyl-3-hydroxy-octanoyl-ACP → H2O + 7-methyl-trans-oct-2-enoyl-ACP in the cytosol. 7-methyl-3-hydroxy-octanoyl-ACP hydro-lyase (EC 4.2.1.0), no gene assigned.
- NADH + H+ + 7-methyl-trans-oct-2-enoyl-ACP → NAD + 7-methyl-octanoyl-ACP in the cytosol. 7-methyl-trans-oct-2-enoyl-ACP:NAD+ oxidoreductase (A-specific) (EC 1.3.1.0), no gene assigned.
- Malonyl-acyl-carrierprotein- + 7-methyl-octanoyl-ACP → CO2 + ACP + 9-methyl-3-oxo-decanoyl-ACP in the cytosol. 7-methyl-octanoyl-ACP:malonyl-[acyl-carrier-protein] C-acyltransferase (decarboxylating) (EC 2.3.1.0), no gene assigned.
- NADPH + H+ + 9-methyl-3-oxo-decanoyl-ACP ⇌ NADP + 9-methyl-3-hydroxy-decanoyl-ACP in the cytosol. 9-methyl-3-oxo-decanoyl-ACP:NADP+ oxidoreductase (EC 1.1.1.0), encoded by HLAC_RS05410 and HLAC_RS12820 and HLAC_RS05050.
- 9-methyl-3-hydroxy-decanoyl-ACP → H2O + 9-methyl-trans-dec-2-enoyl-ACP in the cytosol. 9-methyl-3-hydroxy-decanoyl-ACP hydro-lyase (EC 4.2.1.0), no gene assigned.
- NADH + H+ + 9-methyl-trans-dec-2-enoyl-ACP → NAD + 9-methyl-decanoyl-ACP in the cytosol. 9-methyl-trans-dec-2-enoyl-ACP:NAD+ oxidoreductase (A-specific) (EC 1.3.1.0), no gene assigned.
- Malonyl-acyl-carrierprotein- + 9-methyl-decanoyl-ACP → CO2 + ACP + 11-methyl-3-oxo-dodecanoyl-ACP in the cytosol. 9-methyl-decanoyl-ACP:malonyl-[acyl-carrier-protein] C-acyltransferase (decarboxylating) (EC 2.3.1.0), no gene assigned.
- NADPH + H+ + 11-methyl-3-oxo-dodecanoyl-ACP ⇌ NADP + 11-methyl-3-hydroxy-dodecanoyl-ACP in the cytosol. 11-methyl-3-oxo-dodecanoyl-ACP:NADP+ oxidoreductase (EC 1.1.1.0), encoded by HLAC_RS05410 and HLAC_RS12820 and HLAC_RS05050.
- 11-methyl-3-hydroxy-dodecanoyl-ACP → H2O + 11-methyl-trans-dodec-2-enoyl-ACP in the cytosol. 11-methyl-3-hydroxy-dodecanoyl-ACP hydro-lyase (EC 4.2.1.0), no gene assigned.
- NADH + H+ + 11-methyl-trans-dodec-2-enoyl-ACP → NAD + 11-methyl-dodecanoyl-ACP in the cytosol. 11-methyl-trans-dodec-2-enoyl-ACP:NAD+ oxidoreductase (A-specific) (EC 1.3.1.0), no gene assigned.
- Malonyl-acyl-carrierprotein- + 11-methyl-dodecanoyl-ACP → CO2 + ACP + 13-methyl-3-oxo-tetra-decanoyl-ACP in the cytosol. 11-methyl-dodecanoyl-ACP:malonyl-[acyl-carrier-protein] C-acyltransferase (decarboxylating) (EC 2.3.1.0), no gene assigned.
- NADPH + H+ + 4-methyl-3-oxo-hexanoyl-ACP ⇌ NADP + 4-methyl-3-hydroxy-hexanoyl-ACP in the cytosol. 4-methyl-3-oxo-hexanoyl-ACP:NADP+ oxidoreductase (EC 1.1.1.0), encoded by HLAC_RS05050 and HLAC_RS12820 and HLAC_RS05410.
- 4-methyl-3-hydroxy-hexanoyl-ACP → H2O + 4-methyl-trans-hex-2-enoyl-ACP in the cytosol. 4-methyl-3-hydroxy-hexanoyl-ACP hydro-lyase (EC 4.2.1.0), no gene assigned.
- NADH + H+ + 4-methyl-trans-hex-2-enoyl-ACP → NAD + 4-methyl-hexanoyl-ACP in the cytosol. 4-methyl-trans-hex-2-enoyl-ACP:NAD+ oxidoreductase (A-specific) (EC 1.3.1.0), no gene assigned.
- Malonyl-acyl-carrierprotein- + 4-methyl-hexanoyl-ACP → CO2 + ACP + 6-methyl-3-oxo-octanoyl-ACP in the cytosol. 4-methyl-hexanoyl-ACP:malonyl-[acyl-carrier-protein] C-acyltransferase (decarboxylating) (EC 2.3.1.0), no gene assigned.
- NADPH + H+ + 6-methyl-3-oxo-octanoyl-ACP ⇌ NADP + 6-methyl-3-hydroxy-octanoyl-ACP in the cytosol. 6-methyl-3-oxo-octanoyl-ACP:NADP+ oxidoreductase (EC 1.1.1.0), encoded by HLAC_RS05050 and HLAC_RS12820 and HLAC_RS05410.
- 6-methyl-3-hydroxy-octanoyl-ACP → H2O + 6-methyl-trans-oct-2-enoyl-ACP in the cytosol. 6-methyl-3-hydroxy-octanoyl-ACP hydro-lyase (EC 4.2.1.0), no gene assigned.
- NADH + H+ + 6-methyl-trans-oct-2-enoyl-ACP → NAD + 6-methyl-octanoyl-ACP in the cytosol. 6-methyl-trans-oct-2-enoyl-ACP:NAD+ oxidoreductase (A-specific) (EC 1.3.1.0), no gene assigned.
- Malonyl-acyl-carrierprotein- + 6-methyl-octanoyl-ACP → CO2 + ACP + 8-methyl-3-oxo-decanoyl-ACP in the cytosol. 6-methyl-octanoyl-ACP:malonyl-[acyl-carrier-protein] C-acyltransferase (decarboxylating) (EC 2.3.1.0), no gene assigned.
- NADPH + H+ + 8-methyl-3-oxo-decanoyl-ACP ⇌ NADP + 8-methyl-3-hydroxy-decanoyl-ACP in the cytosol. 8-methyl-3-oxo-decanoyl-ACP:NADP+ oxidoreductase (EC 1.1.1.0), encoded by HLAC_RS05410 and HLAC_RS12820 and HLAC_RS05050.
- 8-methyl-3-hydroxy-decanoyl-ACP → H2O + 8-methyl-trans-dec-2-enoyl-ACP in the cytosol. 8-methyl-3-hydroxy-decanoyl-ACP hydro-lyase (EC 4.2.1.0), no gene assigned.
- NADH + H+ + 8-methyl-trans-dec-2-enoyl-ACP → NAD + 8-methyl-decanoyl-ACP in the cytosol. 8-methyl-trans-dec-2-enoyl-ACP:NAD+ oxidoreductase (A-specific) (EC 1.3.1.0), no gene assigned.
- Malonyl-acyl-carrierprotein- + 8-methyl-decanoyl-ACP → CO2 + ACP + 10-methyl-3-oxo-dodecanoyl-ACP in the cytosol. 8-methyl-decanoyl-ACP:malonyl-[acyl-carrier-protein] C-acyltransferase (decarboxylating) (EC 2.3.1.0), no gene assigned.
- NADPH + H+ + 10-methyl-3-oxo-dodecanoyl-ACP ⇌ NADP + 10-methyl-3-hydroxy-dodecanoyl-ACP in the cytosol. 10-methyl-3-oxo-dodecanoyl-ACP:NADP+ oxidoreductase (EC 1.1.1.0), encoded by HLAC_RS05410 and HLAC_RS12820 and HLAC_RS05050.
- 10-methyl-3-hydroxy-dodecanoyl-ACP → H2O + 10-methyl-trans-dodec-2-enoyl-ACP in the cytosol. 10-methyl-3-hydroxy-dodecanoyl-ACP hydro-lyase (EC 4.2.1.0), no gene assigned.
- NADH + H+ + 10-methyl-trans-dodec-2-enoyl-ACP → NAD + 10-methyl-dodecanoyl-ACP in the cytosol. 10-methyl-trans-dodec-2-enoyl-ACP:NAD+ oxidoreductase (A-specific) (EC 1.3.1.0), no gene assigned.
- Malonyl-acyl-carrierprotein- + 10-methyl-dodecanoyl-ACP → CO2 + ACP + 12-methyl-3-oxo-tetra-decanoyl-ACP in the cytosol. 10-methyl-dodecanoyl-ACP:malonyl-[acyl-carrier-protein] C-acyltransferase (decarboxylating) (EC 2.3.1.0), no gene assigned.
- NADPH + H+ + 12-methyl-3-oxo-tetra-decanoyl-ACP ⇌ NADP + 12-methyl-3-hydroxy-tetra-decanoyl-ACP in the cytosol. 12-methyl-3-oxo-tetra-decanoyl-ACP:NADP+ oxidoreductase (EC 1.1.1.0), encoded by HLAC_RS05410 and HLAC_RS12820 and HLAC_RS05050.
- 12-methyl-3-hydroxy-tetra-decanoyl-ACP → H2O + 12-methyl-trans-tetra-dec-2-enoyl-ACP in the cytosol. 12-methyl-3-hydroxy-tetra-decanoyl-ACP hydro-lyase (EC 4.2.1.0), no gene assigned.
- NADH + H+ + 12-methyl-trans-tetra-dec-2-enoyl-ACP → NAD + 12-methyl-tetra-decanoyl-ACP in the cytosol. 12-methyl-trans-tetra-dec-2-enoyl-ACP:NAD+ oxidoreductase (A-specific) (EC 1.3.1.0), no gene assigned.
- Malonyl-acyl-carrierprotein- + 12-methyl-tetra-decanoyl-ACP → CO2 + ACP + 14-methyl-3-oxo-hexa-decanoyl-ACP in the cytosol. 12-methyl-tetra-decanoyl-ACP:malonyl-[acyl-carrier-protein] C-acyltransferase (decarboxylating) (EC 2.3.1.0), no gene assigned.
- NADPH + H+ + 14-methyl-3-oxo-hexa-decanoyl-ACP ⇌ NADP + 14-methyl-3-hydroxy-hexa-decanoyl-ACP in the cytosol. 14-methyl-3-oxo-hexa-decanoyl-ACP:NADP+ oxidoreductase (EC 1.1.1.0), encoded by HLAC_RS05410 and HLAC_RS12820 and HLAC_RS05050.
- 14-methyl-3-hydroxy-hexa-decanoyl-ACP → H2O + 14-methyl-trans-hexa-dec-2-enoyl-ACP in the cytosol. 14-methyl-3-hydroxy-hexa-decanoyl-ACP hydro-lyase (EC 4.2.1.0), no gene assigned.
- NADH + H+ + 14-methyl-trans-hexa-dec-2-enoyl-ACP → NAD + 14-methyl-hexa-decanoyl-ACP in the cytosol. 14-methyl-trans-hexa-dec-2-enoyl-ACP:NAD+ oxidoreductase (A-specific) (EC 1.3.1.0), no gene assigned.
- CoA + 2 H+ + 14-methyl-hexa-decanoyl-ACP → fa12coa + ACP in the cytosol. 14-methyl-hexa-decanoyl-ACP:[acyl-carrier-protein] transferase (EC 2.3.1.0), no gene assigned.
- NADPH + H+ + 15-methyl-3-oxo-hexa-decanoyl-ACP ⇌ NADP + 15-methyl-3-hydroxy-hexa-decanoyl-ACP in the cytosol. 15-methyl-3-oxo-hexa-decanoyl-ACP:NADP+ oxidoreductase (EC 1.1.1.0), encoded by HLAC_RS05410 and HLAC_RS12820 and HLAC_RS05050.
- 15-methyl-3-hydroxy-hexa-decanoyl-ACP → H2O + 15-methyl-trans-hexa-dec-2-enoyl-ACP in the cytosol. 15-methyl-3-hydroxy-hexa-decanoyl-ACP hydro-lyase (EC 4.2.1.0), no gene assigned.
- NADH + H+ + 15-methyl-trans-hexa-dec-2-enoyl-ACP → NAD + 15-methyl-hexa-decanoyl-ACP in the cytosol. 15-methyl-trans-hexa-dec-2-enoyl-ACP:NAD+ oxidoreductase (A-specific) (EC 1.3.1.0), no gene assigned.
- CoA + 2 H+ + 15-methyl-hexa-decanoyl-ACP → fa11coa + ACP in the cytosol. 15-methyl-hexa-decanoyl-ACP:[acyl-carrier-protein] transferase (EC 2.3.1.0), no gene assigned.
- H2O + trdox + Peptide-L-methionine ⇌ trdrd + Peptide-L-methionine (R)-S-oxide in the cytosol. peptide-methionine:thioredoxin-disulfide S-oxidoreductase (EC 1.8.4.12), encoded by msrB [HLAC_RS06525].
- H2O2 + trdrd → 2 H2O + trdox in the cytosol. hydrogen peroxide reductase (thioredoxin) (EC 1.11.1.-), encoded by HLAC_RS01845 and trxA [HLAC_RS11455] and trxA [HLAC_RS01190].
- TPP + ALCTT ⇌ Pyruvate + 2-Hydroxyethyl-ThPP in the cytosol. 2-Acetolactate pyruvate-lyase (carboxylating) (EC 2.2.1.6), encoded by HLAC_RS07615 and ilvN [HLAC_RS04325] and ilvB [HLAC_RS04330].
- 2-Oxobutyrate + 2-Hydroxyethyl-ThPP ⇌ TPP + 2-Aceto-2-hydroxybutanoate in the cytosol. (S)-2-Aceto-2-hydroxybutanoate pyruvate-lyase (carboxylating) (EC 2.2.1.6), encoded by HLAC_RS07615 and ilvB [HLAC_RS04330] and ilvN [HLAC_RS04325].

Genes: HLAC_RS04060, HLAC_RS01115, HLAC_RS10985, HLAC_RS12650, HLAC_RS14970, HLAC_RS00490, smc, ligA, gyrA, gyrB, dnaG, HLAC_RS02625, HLAC_RS01290, HLAC_RS03015, map, HLAC_RS01335, HLAC_RS06650, HLAC_RS10480, HLAC_RS10485, HLAC_RS05410, HLAC_RS12820, HLAC_RS05050, HLAC_RS08255, HLAC_RS07410, HLAC_RS05650, HLAC_RS06530, HLAC_RS05970, HLAC_RS12405, purE, purK, HLAC_RS12590, HLAC_RS12495, HLAC_RS03635, coxB, HLAC_RS03890, HLAC_RS07855, xacF, HLAC_RS15000, aspS, pheT, HLAC_RS12430, hisS, ileS, HLAC_RS14405, thrS, argS, pheS, cysS, serS, gatC, metG, HLAC_RS00080, alaS, gatA, gatB, HLAC_RS11540, HLAC_RS09260, leuS, HLAC_RS04590, HLAC_RS06535, HLAC_RS17095, HLAC_RS06915, HLAC_RS07845, HLAC_RS04120, HLAC_RS10745, ggt, ilvC, HLAC_RS11610, HLAC_RS09455, msrB, HLAC_RS04855, HLAC_RS08180, HLAC_RS11365, HLAC_RS06225, lpdA, HLAC_RS07615, ilvN, ilvB, nosZ, HLAC_RS03415, HLAC_RS01845, trxA